Pathway: Cobalamin transport and metabolism - Propionibacterium acidifaciens
KEGG pathway pacd04980
Organism: Propionibacterium acidifaciens (Prokaryotes > Bacteria > Actinomycetota > Propionibacterium)
Derived from the reference map by orthology, which does not show that the pathway is active here.
Class: Organismal Systems > Digestive system

[Interactions and regulation (reference wiring, genes placed by orthology)]
EGX94_00215 [MMAB] activates Cob(II)alamin by binding.
Cobamide coenzyme activates mutA/EGX94_08695 [MUT].
Cobamide coenzyme binds meaB.
meaB binds mutA/EGX94_08695 [MUT].

[Genes]
EGX94_00215: cob(I)yrinic acid a,c-diamide adenosyltransferase [K00798; EC 2.5.1.17]
meaB (EGX94_08700): methylmalonyl Co-A mutase-associated GTPase MeaB [K07588; EC 3.6.5.-]
mutA (EGX94_08690): methylmalonyl-CoA mutase small subunit [K01847; EC 5.4.99.2]
EGX94_08695: methylmalonyl-CoA mutase [K01847; EC 5.4.99.2]
metH (EGX94_12880): methionine synthase [K00548; EC 2.1.1.13]
